BGIOSGA025360 targets (part 1 of 8)
Oryza sativa Indica Group, PlantRegMap

Method: promoter scan with the factor's binding motif, no further support

Genes with the motif in their promoter (15578):
BGIOSGA021748 BGIOSGA009288 BGIOSGA021643 BGIOSGA014225 BGIOSGA024725 BGIOSGA019090 BGIOSGA006576 BGIOSGA000443 BGIOSGA014945 BGIOSGA017136 BGIOSGA029091 BGIOSGA026776 BGIOSGA002830 BGIOSGA020014 BGIOSGA030899 BGIOSGA011492 BGIOSGA023407 BGIOSGA007702 BGIOSGA027926 BGIOSGA023416 BGIOSGA028957 BGIOSGA037610 BGIOSGA010538 BGIOSGA002763 BGIOSGA013178
BGIOSGA033156 BGIOSGA018836 BGIOSGA024070 BGIOSGA020925 BGIOSGA013559 BGIOSGA019708 BGIOSGA005435 BGIOSGA028395 BGIOSGA011090 BGIOSGA032871 BGIOSGA025330 BGIOSGA015625 BGIOSGA030895 BGIOSGA020215 BGIOSGA008076 BGIOSGA012846 BGIOSGA037062 BGIOSGA002956 BGIOSGA019064 BGIOSGA022319 BGIOSGA026652 BGIOSGA003204 BGIOSGA006667 BGIOSGA029063 BGIOSGA037457
BGIOSGA016075 BGIOSGA032656 BGIOSGA008993 BGIOSGA016140 BGIOSGA009493 BGIOSGA036245 BGIOSGA004161 BGIOSGA018545 BGIOSGA007498 BGIOSGA028877 BGIOSGA023997 BGIOSGA024939 BGIOSGA025073 BGIOSGA023580 BGIOSGA004134 BGIOSGA031623 BGIOSGA009773 BGIOSGA005031 BGIOSGA004010 BGIOSGA007445 BGIOSGA009679 BGIOSGA015824 BGIOSGA036767 BGIOSGA003264 BGIOSGA021335
BGIOSGA001858 BGIOSGA028687 BGIOSGA013767 BGIOSGA014872 BGIOSGA037535 BGIOSGA027849 BGIOSGA028753 BGIOSGA039215 BGIOSGA025295 BGIOSGA008635 BGIOSGA024933 BGIOSGA005304 BGIOSGA015162 BGIOSGA034087 BGIOSGA019881 BGIOSGA022109 BGIOSGA027760 BGIOSGA001476 BGIOSGA030659 BGIOSGA031276 BGIOSGA027322 BGIOSGA027481 BGIOSGA006316 BGIOSGA036937 BGIOSGA035898
BGIOSGA006987 BGIOSGA011628 BGIOSGA035343 BGIOSGA036601 BGIOSGA002824 BGIOSGA004840 BGIOSGA011412 BGIOSGA032692 BGIOSGA017299 BGIOSGA016644 BGIOSGA003742 BGIOSGA018649 BGIOSGA015696 BGIOSGA000255 BGIOSGA001593 BGIOSGA004878 BGIOSGA018839 BGIOSGA013207 BGIOSGA008420 BGIOSGA007211 BGIOSGA026149 BGIOSGA014912 BGIOSGA032085 BGIOSGA037507 BGIOSGA009778
BGIOSGA027569 BGIOSGA037812 BGIOSGA020741 BGIOSGA027987 BGIOSGA004667 BGIOSGA029850 BGIOSGA004645 BGIOSGA002093 BGIOSGA033071 BGIOSGA035767 BGIOSGA002360 BGIOSGA014764 BGIOSGA036205 BGIOSGA017411 BGIOSGA009945 BGIOSGA015041 BGIOSGA029373 BGIOSGA005457 BGIOSGA004869 BGIOSGA010907 BGIOSGA016528 BGIOSGA000533 BGIOSGA000861 BGIOSGA015107 BGIOSGA026832
BGIOSGA003288 BGIOSGA029115 BGIOSGA019613 BGIOSGA012836 BGIOSGA028923 BGIOSGA016953 BGIOSGA014532 BGIOSGA026713 BGIOSGA006389 BGIOSGA000877 BGIOSGA036392 BGIOSGA023044 BGIOSGA003069 BGIOSGA008687 BGIOSGA005120 BGIOSGA005494 BGIOSGA025135 BGIOSGA002431 BGIOSGA024227 BGIOSGA027944 BGIOSGA003726 BGIOSGA033370 BGIOSGA022310 BGIOSGA035919 BGIOSGA026380
BGIOSGA034442 BGIOSGA032750 BGIOSGA019729 BGIOSGA034414 BGIOSGA009224 BGIOSGA032685 BGIOSGA003814 BGIOSGA025940 BGIOSGA037138 BGIOSGA002398 BGIOSGA036363 BGIOSGA005611 BGIOSGA033668 BGIOSGA033514 BGIOSGA027620 BGIOSGA025229 BGIOSGA028952 BGIOSGA007704 BGIOSGA033847 BGIOSGA000978 BGIOSGA006871 BGIOSGA024482 BGIOSGA017807 BGIOSGA031824 BGIOSGA031657
BGIOSGA005815 BGIOSGA036908 BGIOSGA029014 BGIOSGA014172 BGIOSGA028706 BGIOSGA012320 BGIOSGA024098 BGIOSGA021737 BGIOSGA005542 BGIOSGA037374 BGIOSGA008413 BGIOSGA025272 BGIOSGA035011 BGIOSGA031196 BGIOSGA013774 BGIOSGA034099 BGIOSGA010335 BGIOSGA001964 BGIOSGA021770 BGIOSGA036155 BGIOSGA035576 BGIOSGA009650 BGIOSGA031143 BGIOSGA013077 BGIOSGA036632
BGIOSGA025386 BGIOSGA014441 BGIOSGA031239 BGIOSGA029374 BGIOSGA008610 BGIOSGA014384 BGIOSGA005206 BGIOSGA007289 BGIOSGA025868 BGIOSGA003900 BGIOSGA036765 BGIOSGA027647 BGIOSGA030929 BGIOSGA016158 BGIOSGA006501 BGIOSGA034804 BGIOSGA016188 BGIOSGA021717 BGIOSGA022912 BGIOSGA024546 BGIOSGA028550 BGIOSGA010135 BGIOSGA006521 BGIOSGA008474 BGIOSGA022510
BGIOSGA011773 BGIOSGA022489 BGIOSGA026447 BGIOSGA007027 BGIOSGA003395 BGIOSGA013184 BGIOSGA005003 BGIOSGA006932 BGIOSGA019172 BGIOSGA028746 BGIOSGA028022 BGIOSGA000873 BGIOSGA010058 BGIOSGA007359 BGIOSGA023107 BGIOSGA027299 BGIOSGA029020 BGIOSGA011087 BGIOSGA010871 BGIOSGA003653 BGIOSGA009427 BGIOSGA031281 BGIOSGA004298 BGIOSGA005276 BGIOSGA015210
BGIOSGA007197 BGIOSGA027599 BGIOSGA014972 BGIOSGA005858 BGIOSGA019909 BGIOSGA010343 BGIOSGA009210 BGIOSGA005794 BGIOSGA022286 BGIOSGA026789 BGIOSGA006672 BGIOSGA019854 BGIOSGA033771 BGIOSGA024492 BGIOSGA028607 BGIOSGA024092 BGIOSGA009817 BGIOSGA018164 BGIOSGA002912 BGIOSGA032637 BGIOSGA002936 BGIOSGA023844 BGIOSGA017347 BGIOSGA021490 BGIOSGA002102
BGIOSGA035842 BGIOSGA013519 BGIOSGA009810 BGIOSGA021603 BGIOSGA039849 BGIOSGA005698 BGIOSGA011616 BGIOSGA014934 BGIOSGA023197 BGIOSGA019348 BGIOSGA028992 BGIOSGA034031 BGIOSGA027009 BGIOSGA025793 BGIOSGA006637 BGIOSGA037425 BGIOSGA025958 BGIOSGA009508 BGIOSGA019381 BGIOSGA001819 BGIOSGA023604 BGIOSGA002930 BGIOSGA008412 BGIOSGA008952 BGIOSGA022649
BGIOSGA029644 BGIOSGA020645 BGIOSGA001491 BGIOSGA007667 BGIOSGA015947 BGIOSGA015690 BGIOSGA028304 BGIOSGA031113 BGIOSGA030561 BGIOSGA021557 BGIOSGA033222 BGIOSGA020779 BGIOSGA019111 BGIOSGA009527 BGIOSGA013122 BGIOSGA031992 BGIOSGA004185 BGIOSGA020273 BGIOSGA032427 BGIOSGA010537 BGIOSGA006290 BGIOSGA032300 BGIOSGA027952 BGIOSGA005191 BGIOSGA027994
BGIOSGA022017 BGIOSGA001373 BGIOSGA032450 BGIOSGA025225 BGIOSGA014887 BGIOSGA024587 BGIOSGA017304 BGIOSGA019335 BGIOSGA022088 BGIOSGA015628 BGIOSGA006891 BGIOSGA016132 BGIOSGA010482 BGIOSGA009802 BGIOSGA011905 BGIOSGA018840 BGIOSGA004111 BGIOSGA013068 BGIOSGA001444 BGIOSGA018896 BGIOSGA006491 BGIOSGA039637 BGIOSGA009535 BGIOSGA015120 BGIOSGA036317
BGIOSGA036136 BGIOSGA036630 BGIOSGA002538 BGIOSGA025269 BGIOSGA009943 BGIOSGA014103 BGIOSGA032624 BGIOSGA022440 BGIOSGA027941 BGIOSGA006429 BGIOSGA023176 BGIOSGA012847 BGIOSGA006928 BGIOSGA008459 BGIOSGA031752 BGIOSGA012965 BGIOSGA015503 BGIOSGA027580 BGIOSGA024177 BGIOSGA033750 BGIOSGA017370 BGIOSGA025173 BGIOSGA019695 BGIOSGA007558 BGIOSGA016665
BGIOSGA002635 BGIOSGA001974 BGIOSGA016630 BGIOSGA010916 BGIOSGA012471 BGIOSGA001916 BGIOSGA035990 BGIOSGA025899 BGIOSGA012962 BGIOSGA023124 BGIOSGA033490 BGIOSGA030318 BGIOSGA009967 BGIOSGA022460 BGIOSGA031269 BGIOSGA022409 BGIOSGA030362 BGIOSGA001297 BGIOSGA029861 BGIOSGA011861 BGIOSGA007050 BGIOSGA020435 BGIOSGA027931 BGIOSGA007141 BGIOSGA010047
BGIOSGA016653 BGIOSGA018055 BGIOSGA009732 BGIOSGA012780 BGIOSGA016128 BGIOSGA016036 BGIOSGA032824 BGIOSGA023625 BGIOSGA025053 BGIOSGA012929 BGIOSGA023610 BGIOSGA026394 BGIOSGA023204 BGIOSGA009554 BGIOSGA022513 BGIOSGA006366 BGIOSGA025347 BGIOSGA004887 BGIOSGA031118 BGIOSGA019175 BGIOSGA009639 BGIOSGA000517 BGIOSGA023889 BGIOSGA014171 BGIOSGA011354
BGIOSGA008088 BGIOSGA000129 BGIOSGA024321 BGIOSGA010253 BGIOSGA030102 BGIOSGA004053 BGIOSGA001734 BGIOSGA016487 BGIOSGA007523 BGIOSGA008604 BGIOSGA019596 BGIOSGA024095 BGIOSGA028564 BGIOSGA019837 BGIOSGA024593 BGIOSGA005545 BGIOSGA010780 BGIOSGA037399 BGIOSGA022759 BGIOSGA006003 BGIOSGA009331 BGIOSGA031402 BGIOSGA010824 BGIOSGA036904 BGIOSGA015233
BGIOSGA007037 BGIOSGA034467 BGIOSGA025217 BGIOSGA018945 BGIOSGA002642 BGIOSGA036546 BGIOSGA022212 BGIOSGA006686 BGIOSGA008908 BGIOSGA023154 BGIOSGA001008 BGIOSGA011519 BGIOSGA033898 BGIOSGA026363 BGIOSGA029247 BGIOSGA005600 BGIOSGA001184 BGIOSGA004641 BGIOSGA014796 BGIOSGA032885 BGIOSGA002685 BGIOSGA021755 BGIOSGA011742 BGIOSGA019908 BGIOSGA027651
BGIOSGA005702 BGIOSGA022928 BGIOSGA034035 BGIOSGA025929 BGIOSGA003109 BGIOSGA021246 BGIOSGA014518 BGIOSGA016674 BGIOSGA022534 BGIOSGA036613 BGIOSGA008480 BGIOSGA021341 BGIOSGA007308 BGIOSGA006237 BGIOSGA037097 BGIOSGA021545 BGIOSGA005687 BGIOSGA030587 BGIOSGA022366 BGIOSGA017366 BGIOSGA024796 BGIOSGA017483 BGIOSGA024276 BGIOSGA017728 BGIOSGA033848
BGIOSGA011746 BGIOSGA014306 BGIOSGA019912 BGIOSGA036246 BGIOSGA033027 BGIOSGA009619 BGIOSGA008326 BGIOSGA009919 BGIOSGA023293 BGIOSGA035447 BGIOSGA011167 BGIOSGA002072 BGIOSGA004740 BGIOSGA014933 BGIOSGA013728 BGIOSGA021199 BGIOSGA018517 BGIOSGA016611 BGIOSGA028386 BGIOSGA020856 BGIOSGA016504 BGIOSGA038137 BGIOSGA002233 BGIOSGA009831 BGIOSGA013034
BGIOSGA038329 BGIOSGA035775 BGIOSGA016349 BGIOSGA013723 BGIOSGA039311 BGIOSGA038232 BGIOSGA001943 BGIOSGA024399 BGIOSGA025369 BGIOSGA030199 BGIOSGA016052 BGIOSGA005522 BGIOSGA007584 BGIOSGA034197 BGIOSGA031792 BGIOSGA015935 BGIOSGA020368 BGIOSGA020437 BGIOSGA006483 BGIOSGA004138 BGIOSGA009020 BGIOSGA017302 BGIOSGA030438 BGIOSGA023320 BGIOSGA033634
BGIOSGA034311 BGIOSGA022855 BGIOSGA025258 BGIOSGA030731 BGIOSGA019534 BGIOSGA018725 BGIOSGA034943 BGIOSGA010467 BGIOSGA005465 BGIOSGA007519 BGIOSGA003557 BGIOSGA032061 BGIOSGA003205 BGIOSGA037278 BGIOSGA024739 BGIOSGA015779 BGIOSGA017190 BGIOSGA024507 BGIOSGA010398 BGIOSGA019824 BGIOSGA017415 BGIOSGA006893 BGIOSGA031186 BGIOSGA005286 BGIOSGA040067
BGIOSGA007270 BGIOSGA027512 BGIOSGA037640 BGIOSGA030939 BGIOSGA026739 BGIOSGA021807 BGIOSGA009911 BGIOSGA026879 BGIOSGA025238 BGIOSGA033310 BGIOSGA034503 BGIOSGA019657 BGIOSGA002918 BGIOSGA029537 BGIOSGA035361 BGIOSGA011528 BGIOSGA014961 BGIOSGA028726 BGIOSGA030210 BGIOSGA018874 BGIOSGA026958 BGIOSGA013862 BGIOSGA007492 BGIOSGA018060 BGIOSGA031865
BGIOSGA021478 BGIOSGA026660 BGIOSGA011807 BGIOSGA021071 BGIOSGA004402 BGIOSGA037209 BGIOSGA022577 BGIOSGA032815 BGIOSGA021685 BGIOSGA036349 BGIOSGA037566 BGIOSGA011099 BGIOSGA030636 BGIOSGA023429 BGIOSGA029419 BGIOSGA007058 BGIOSGA010497 BGIOSGA023962 BGIOSGA012834 BGIOSGA030944 BGIOSGA000420 BGIOSGA005386 BGIOSGA035913 BGIOSGA000371 BGIOSGA005662
BGIOSGA019694 BGIOSGA032619 BGIOSGA013978 BGIOSGA005629 BGIOSGA017606 BGIOSGA010697 BGIOSGA007579 BGIOSGA021719 BGIOSGA022576 BGIOSGA014133 BGIOSGA033045 BGIOSGA015575 BGIOSGA027012 BGIOSGA032441 BGIOSGA029862 BGIOSGA022655 BGIOSGA033806 BGIOSGA026574 BGIOSGA025043 BGIOSGA030495 BGIOSGA037741 BGIOSGA019364 BGIOSGA012665 BGIOSGA008471 BGIOSGA028208
BGIOSGA009854 BGIOSGA035107 BGIOSGA026850 BGIOSGA015476 BGIOSGA016580 BGIOSGA029084 BGIOSGA028879 BGIOSGA016160 BGIOSGA023286 BGIOSGA013090 BGIOSGA032329 BGIOSGA006247 BGIOSGA018680 BGIOSGA032183 BGIOSGA027105 BGIOSGA022748 BGIOSGA002881 BGIOSGA002388 BGIOSGA033485 BGIOSGA036109 BGIOSGA005665 BGIOSGA039497 BGIOSGA020654 BGIOSGA001921 BGIOSGA005248
BGIOSGA026541 BGIOSGA013387 BGIOSGA009387 BGIOSGA007695 BGIOSGA036728 BGIOSGA015419 BGIOSGA021174 BGIOSGA035134 BGIOSGA003269 BGIOSGA021818 BGIOSGA007095 BGIOSGA016919 BGIOSGA022337 BGIOSGA002349 BGIOSGA013526 BGIOSGA002089 BGIOSGA000810 BGIOSGA003815 BGIOSGA020169 BGIOSGA017470 BGIOSGA033029 BGIOSGA027314 BGIOSGA021001 BGIOSGA017051 BGIOSGA024996
BGIOSGA031833 BGIOSGA028700 BGIOSGA010706 BGIOSGA004451 BGIOSGA017175 BGIOSGA016658 BGIOSGA030315 BGIOSGA036519 BGIOSGA023277 BGIOSGA003033 BGIOSGA039178 BGIOSGA033178 BGIOSGA030037 BGIOSGA008427 BGIOSGA034599 BGIOSGA017949 BGIOSGA001753 BGIOSGA029666 BGIOSGA015511 BGIOSGA002100 BGIOSGA005464 BGIOSGA007683 BGIOSGA005405 BGIOSGA020599 BGIOSGA007096
BGIOSGA038236 BGIOSGA017433 BGIOSGA018071 BGIOSGA009994 BGIOSGA000101 BGIOSGA032411 BGIOSGA020348 BGIOSGA028436 BGIOSGA019384 BGIOSGA006751 BGIOSGA026189 BGIOSGA016516 BGIOSGA037386 BGIOSGA010586 BGIOSGA019109 BGIOSGA003324 BGIOSGA025020 BGIOSGA034845 BGIOSGA013607 BGIOSGA031854 BGIOSGA014388 BGIOSGA011361 BGIOSGA011299 BGIOSGA025784 BGIOSGA033486
BGIOSGA000261 BGIOSGA032370 BGIOSGA011178 BGIOSGA025935 BGIOSGA003306 BGIOSGA016337 BGIOSGA003680 BGIOSGA004215 BGIOSGA031457 BGIOSGA022840 BGIOSGA037096 BGIOSGA028880 BGIOSGA013612 BGIOSGA035465 BGIOSGA023090 BGIOSGA036024 BGIOSGA033529 BGIOSGA024726 BGIOSGA010767 BGIOSGA002744 BGIOSGA036879 BGIOSGA011267 BGIOSGA012783 BGIOSGA028988 BGIOSGA016443
BGIOSGA031661 BGIOSGA014301 BGIOSGA000690 BGIOSGA035877 BGIOSGA022246 BGIOSGA000387 BGIOSGA029195 BGIOSGA012430 BGIOSGA028768 BGIOSGA026297 BGIOSGA023930 BGIOSGA023102 BGIOSGA026074 BGIOSGA030800 BGIOSGA037802 BGIOSGA021715 BGIOSGA020881 BGIOSGA017779 BGIOSGA018775 BGIOSGA010254 BGIOSGA027170 BGIOSGA011535 BGIOSGA016740 BGIOSGA022449 BGIOSGA019223
BGIOSGA000501 BGIOSGA028023 BGIOSGA002686 BGIOSGA012894 BGIOSGA003068 BGIOSGA033217 BGIOSGA031745 BGIOSGA023711 BGIOSGA013496 BGIOSGA018905 BGIOSGA016005 BGIOSGA005589 BGIOSGA026123 BGIOSGA024585 BGIOSGA019883 BGIOSGA011269 BGIOSGA020128 BGIOSGA005613 BGIOSGA035050 BGIOSGA019230 BGIOSGA013684 BGIOSGA005971 BGIOSGA022426 BGIOSGA021320 BGIOSGA011695
BGIOSGA004709 BGIOSGA008509 BGIOSGA040603 BGIOSGA005927 BGIOSGA033133 BGIOSGA002764 BGIOSGA017958 BGIOSGA016308 BGIOSGA028551 BGIOSGA032759 BGIOSGA034383 BGIOSGA008703 BGIOSGA029690 BGIOSGA020276 BGIOSGA025786 BGIOSGA011386 BGIOSGA019408 BGIOSGA038683 BGIOSGA027200 BGIOSGA031076 BGIOSGA015557 BGIOSGA030670 BGIOSGA037820 BGIOSGA006593 BGIOSGA007309
BGIOSGA012889 BGIOSGA036139 BGIOSGA000816 BGIOSGA033187 BGIOSGA031252 BGIOSGA004700 BGIOSGA022442 BGIOSGA024769 BGIOSGA024972 BGIOSGA033041 BGIOSGA018413 BGIOSGA015860 BGIOSGA005636 BGIOSGA022958 BGIOSGA012212 BGIOSGA000059 BGIOSGA026977 BGIOSGA005837 BGIOSGA011639 BGIOSGA031621 BGIOSGA007885 BGIOSGA036701 BGIOSGA021547 BGIOSGA003219 BGIOSGA009838
BGIOSGA000098 BGIOSGA006734 BGIOSGA017806 BGIOSGA030035 BGIOSGA028200 BGIOSGA027015 BGIOSGA006896 BGIOSGA040231 BGIOSGA036178 BGIOSGA032201 BGIOSGA032934 BGIOSGA004648 BGIOSGA028937 BGIOSGA019941 BGIOSGA015056 BGIOSGA027543 BGIOSGA025669 BGIOSGA026106 BGIOSGA037740 BGIOSGA002073 BGIOSGA019587 BGIOSGA026529 BGIOSGA021356 BGIOSGA010262 BGIOSGA022216
BGIOSGA007208 BGIOSGA021964 BGIOSGA024923 BGIOSGA017709 BGIOSGA010225 BGIOSGA000028 BGIOSGA011526 BGIOSGA019138 BGIOSGA013504 BGIOSGA026547 BGIOSGA037215 BGIOSGA002993 BGIOSGA018376 BGIOSGA031266 BGIOSGA008235 BGIOSGA034664 BGIOSGA022400 BGIOSGA001441 BGIOSGA000243 BGIOSGA003469 BGIOSGA013756 BGIOSGA011716 BGIOSGA027104 BGIOSGA026156 BGIOSGA007192
BGIOSGA007000 BGIOSGA030609 BGIOSGA000882 BGIOSGA036033 BGIOSGA003934 BGIOSGA032255 BGIOSGA037214 BGIOSGA023213 BGIOSGA011067 BGIOSGA009740 BGIOSGA026042 BGIOSGA031542 BGIOSGA037115 BGIOSGA022036 BGIOSGA030857 BGIOSGA017333 BGIOSGA016675 BGIOSGA026826 BGIOSGA033885 BGIOSGA000610 BGIOSGA005054 BGIOSGA030667 BGIOSGA037673 BGIOSGA022362 BGIOSGA008421
BGIOSGA007926 BGIOSGA009691 BGIOSGA024924 BGIOSGA016543 BGIOSGA003925 BGIOSGA010935 BGIOSGA020187 BGIOSGA015005 BGIOSGA028717 BGIOSGA008540 BGIOSGA017761 BGIOSGA033240 BGIOSGA020519 BGIOSGA010695 BGIOSGA020705 BGIOSGA002186 BGIOSGA025771 BGIOSGA021779 BGIOSGA030347 BGIOSGA014113 BGIOSGA001210 BGIOSGA030541 BGIOSGA011134 BGIOSGA000730 BGIOSGA003649
BGIOSGA022501 BGIOSGA027233 BGIOSGA006993 BGIOSGA023857 BGIOSGA000731 BGIOSGA039009 BGIOSGA000163 BGIOSGA026202 BGIOSGA022258 BGIOSGA021523 BGIOSGA022357 BGIOSGA014222 BGIOSGA025331 BGIOSGA016826 BGIOSGA024786 BGIOSGA014641 BGIOSGA008721 BGIOSGA033350 BGIOSGA027280 BGIOSGA032826 BGIOSGA010988 BGIOSGA034341 BGIOSGA038086 BGIOSGA031354 BGIOSGA017125
BGIOSGA018955 BGIOSGA018239 BGIOSGA035777 BGIOSGA035270 BGIOSGA031395 BGIOSGA023741 BGIOSGA018152 BGIOSGA013038 BGIOSGA028424 BGIOSGA005183 BGIOSGA023781 BGIOSGA001900 BGIOSGA010290 BGIOSGA034443 BGIOSGA030070 BGIOSGA030441 BGIOSGA033074 BGIOSGA006916 BGIOSGA010147 BGIOSGA005163 BGIOSGA016939 BGIOSGA040586 BGIOSGA022382 BGIOSGA016498 BGIOSGA018961
BGIOSGA008580 BGIOSGA019036 BGIOSGA035995 BGIOSGA026827 BGIOSGA037974 BGIOSGA001169 BGIOSGA026501 BGIOSGA021424 BGIOSGA021628 BGIOSGA005285 BGIOSGA003221 BGIOSGA009824 BGIOSGA018183 BGIOSGA016265 BGIOSGA010057 BGIOSGA000896 BGIOSGA006436 BGIOSGA018536 BGIOSGA029026 BGIOSGA012331 BGIOSGA009408 BGIOSGA037489 BGIOSGA019983 BGIOSGA000616 BGIOSGA006407
BGIOSGA029182 BGIOSGA028986 BGIOSGA007339 BGIOSGA034605 BGIOSGA014843 BGIOSGA016342 BGIOSGA037945 BGIOSGA038344 BGIOSGA005363 BGIOSGA012495 BGIOSGA007224 BGIOSGA013160 BGIOSGA002216 BGIOSGA027182 BGIOSGA008954 BGIOSGA006263 BGIOSGA018082 BGIOSGA033121 BGIOSGA010849 BGIOSGA020664 BGIOSGA012961 BGIOSGA005515 BGIOSGA014127 BGIOSGA031651 BGIOSGA025826
BGIOSGA021550 BGIOSGA020496 BGIOSGA003289 BGIOSGA030414 BGIOSGA022815 BGIOSGA037954 BGIOSGA005771 BGIOSGA008998 BGIOSGA002362 BGIOSGA035729 BGIOSGA012764 BGIOSGA018232 BGIOSGA008905 BGIOSGA033834 BGIOSGA025838 BGIOSGA018699 BGIOSGA014844 BGIOSGA037827 BGIOSGA024797 BGIOSGA013045 BGIOSGA012487 BGIOSGA002160 BGIOSGA000035 BGIOSGA012029 BGIOSGA000969
BGIOSGA013002 BGIOSGA016711 BGIOSGA027516 BGIOSGA039074 BGIOSGA040664 BGIOSGA028071 BGIOSGA003363 BGIOSGA018219 BGIOSGA007157 BGIOSGA028672 BGIOSGA004994 BGIOSGA008563 BGIOSGA004153 BGIOSGA003599 BGIOSGA002909 BGIOSGA023626 BGIOSGA033258 BGIOSGA014255 BGIOSGA020940 BGIOSGA015825 BGIOSGA024794 BGIOSGA010885 BGIOSGA002712 BGIOSGA018667 BGIOSGA002372
BGIOSGA020190 BGIOSGA018100 BGIOSGA024193 BGIOSGA027384 BGIOSGA014418 BGIOSGA018654 BGIOSGA007458 BGIOSGA025460 BGIOSGA023792 BGIOSGA005174 BGIOSGA004690 BGIOSGA018202 BGIOSGA025412 BGIOSGA009098 BGIOSGA004981 BGIOSGA005787 BGIOSGA032278 BGIOSGA024752 BGIOSGA019851 BGIOSGA029087 BGIOSGA018505 BGIOSGA013717 BGIOSGA021444 BGIOSGA001453 BGIOSGA022009
BGIOSGA038214 BGIOSGA037268 BGIOSGA014651 BGIOSGA012774 BGIOSGA000807 BGIOSGA030709 BGIOSGA028909 BGIOSGA023341 BGIOSGA036593 BGIOSGA006930 BGIOSGA024053 BGIOSGA012985 BGIOSGA021846 BGIOSGA003035 BGIOSGA036654 BGIOSGA030261 BGIOSGA032381 BGIOSGA020619 BGIOSGA021762 BGIOSGA033362 BGIOSGA037984 BGIOSGA022927 BGIOSGA019298 BGIOSGA012964 BGIOSGA003011
BGIOSGA008977 BGIOSGA033163 BGIOSGA024138 BGIOSGA014725 BGIOSGA020719 BGIOSGA035826 BGIOSGA001899 BGIOSGA006135 BGIOSGA003983 BGIOSGA013107 BGIOSGA006965 BGIOSGA026537 BGIOSGA036576 BGIOSGA022329 BGIOSGA024527 BGIOSGA020766 BGIOSGA013898 BGIOSGA014457 BGIOSGA029657 BGIOSGA036581 BGIOSGA000271 BGIOSGA012059 BGIOSGA025327 BGIOSGA001035 BGIOSGA025960
BGIOSGA005651 BGIOSGA028568 BGIOSGA013319 BGIOSGA000926 BGIOSGA029392 BGIOSGA018683 BGIOSGA030975 BGIOSGA010046 BGIOSGA013494 BGIOSGA039630 BGIOSGA030934 BGIOSGA020537 BGIOSGA007656 BGIOSGA015244 BGIOSGA033829 BGIOSGA000105 BGIOSGA003169 BGIOSGA028076 BGIOSGA000284 BGIOSGA005420 BGIOSGA007153 BGIOSGA037438 BGIOSGA028604 BGIOSGA021760 BGIOSGA034869
BGIOSGA024113 BGIOSGA028720 BGIOSGA011886 BGIOSGA029999 BGIOSGA009675 BGIOSGA014412 BGIOSGA002130 BGIOSGA010981 BGIOSGA015940 BGIOSGA008569 BGIOSGA035804 BGIOSGA034800 BGIOSGA010816 BGIOSGA019076 BGIOSGA033346 BGIOSGA019269 BGIOSGA036492 BGIOSGA037825 BGIOSGA000986 BGIOSGA007637 BGIOSGA014526 BGIOSGA015376 BGIOSGA027747 BGIOSGA012366 BGIOSGA018076
BGIOSGA013487 BGIOSGA025891 BGIOSGA001160 BGIOSGA018392 BGIOSGA010575 BGIOSGA019812 BGIOSGA032973 BGIOSGA036195 BGIOSGA022762 BGIOSGA015040 BGIOSGA028857 BGIOSGA010749 BGIOSGA024850 BGIOSGA014797 BGIOSGA033498 BGIOSGA029422 BGIOSGA002228 BGIOSGA007450 BGIOSGA004618 BGIOSGA017172 BGIOSGA029356 BGIOSGA003374 BGIOSGA023326 BGIOSGA011247 BGIOSGA027615
BGIOSGA040745 BGIOSGA003939 BGIOSGA010667 BGIOSGA008330 BGIOSGA019873 BGIOSGA009743 BGIOSGA022414 BGIOSGA018825 BGIOSGA026961 BGIOSGA030436 BGIOSGA015397 BGIOSGA000182 BGIOSGA026770 BGIOSGA035367 BGIOSGA016620 BGIOSGA016196 BGIOSGA036923 BGIOSGA006829 BGIOSGA036822 BGIOSGA008166 BGIOSGA032297 BGIOSGA032620 BGIOSGA026950 BGIOSGA011544 BGIOSGA001909
BGIOSGA008140 BGIOSGA034576 BGIOSGA033820 BGIOSGA030286 BGIOSGA004689 BGIOSGA008537 BGIOSGA011786 BGIOSGA010489 BGIOSGA008023 BGIOSGA026068 BGIOSGA026471 BGIOSGA035336 BGIOSGA029553 BGIOSGA017382 BGIOSGA007475 BGIOSGA020103 BGIOSGA015049 BGIOSGA008305 BGIOSGA032567 BGIOSGA021885 BGIOSGA030853 BGIOSGA010121 BGIOSGA028358 BGIOSGA005478 BGIOSGA037940
BGIOSGA007948 BGIOSGA007659 BGIOSGA017346 BGIOSGA012863 BGIOSGA037210 BGIOSGA000042 BGIOSGA010613 BGIOSGA025325 BGIOSGA016492 BGIOSGA030734 BGIOSGA007036 BGIOSGA038018 BGIOSGA005018 BGIOSGA019084 BGIOSGA038958 BGIOSGA007251 BGIOSGA033915 BGIOSGA008298 BGIOSGA019955 BGIOSGA013273 BGIOSGA002190 BGIOSGA037498 BGIOSGA034278 BGIOSGA023551 BGIOSGA015197
BGIOSGA018957 BGIOSGA029094 BGIOSGA023410 BGIOSGA006948 BGIOSGA002687 BGIOSGA029957 BGIOSGA034355 BGIOSGA012869 BGIOSGA004561 BGIOSGA039262 BGIOSGA005537 BGIOSGA008896 BGIOSGA022973 BGIOSGA007959 BGIOSGA015733 BGIOSGA030598 BGIOSGA009890 BGIOSGA005650 BGIOSGA001883 BGIOSGA019524 BGIOSGA021600 BGIOSGA000750 BGIOSGA003341 BGIOSGA028635 BGIOSGA026923
BGIOSGA002104 BGIOSGA031997 BGIOSGA015330 BGIOSGA040506 BGIOSGA000452 BGIOSGA029858 BGIOSGA037447 BGIOSGA000859 BGIOSGA005240 BGIOSGA035250 BGIOSGA013572 BGIOSGA016598 BGIOSGA023339 BGIOSGA040468 BGIOSGA016961 BGIOSGA007225 BGIOSGA009595 BGIOSGA003641 BGIOSGA023918 BGIOSGA031384 BGIOSGA019893 BGIOSGA010516 BGIOSGA020652 BGIOSGA002633 BGIOSGA017075
BGIOSGA037738 BGIOSGA022563 BGIOSGA029749 BGIOSGA031282 BGIOSGA001548 BGIOSGA006367 BGIOSGA008678 BGIOSGA003355 BGIOSGA028624 BGIOSGA028068 BGIOSGA001046 BGIOSGA025296 BGIOSGA012421 BGIOSGA013249 BGIOSGA040557 BGIOSGA024360 BGIOSGA024054 BGIOSGA011263 BGIOSGA034827 BGIOSGA036888 BGIOSGA018271 BGIOSGA016880 BGIOSGA006376 BGIOSGA029238 BGIOSGA029191
BGIOSGA000477 BGIOSGA002493 BGIOSGA011052 BGIOSGA037656 BGIOSGA009844 BGIOSGA033168 BGIOSGA025195 BGIOSGA011306 BGIOSGA005146 BGIOSGA036411 BGIOSGA013086 BGIOSGA027715 BGIOSGA035961 BGIOSGA000537 BGIOSGA031513 BGIOSGA036620 BGIOSGA013744 BGIOSGA008273 BGIOSGA018875 BGIOSGA020583 BGIOSGA013117 BGIOSGA005217 BGIOSGA031249 BGIOSGA003766 BGIOSGA035027
BGIOSGA033729 BGIOSGA024058 BGIOSGA017768 BGIOSGA026419 BGIOSGA021828 BGIOSGA025530 BGIOSGA003283 BGIOSGA034238 BGIOSGA019969 BGIOSGA011450 BGIOSGA002658 BGIOSGA015226 BGIOSGA028697 BGIOSGA010592 BGIOSGA009872 BGIOSGA013286 BGIOSGA008596 BGIOSGA037625 BGIOSGA032448 BGIOSGA008041 BGIOSGA024941 BGIOSGA011699 BGIOSGA026933 BGIOSGA007227 BGIOSGA022601
BGIOSGA032839 BGIOSGA033185 BGIOSGA030988 BGIOSGA032228 BGIOSGA019489 BGIOSGA012677 BGIOSGA033055 BGIOSGA020768 BGIOSGA034909 BGIOSGA002488 BGIOSGA032626 BGIOSGA010634 BGIOSGA035525 BGIOSGA007137 BGIOSGA008198 BGIOSGA019529 BGIOSGA004282 BGIOSGA001797 BGIOSGA006837 BGIOSGA036480 BGIOSGA011938 BGIOSGA025624 BGIOSGA033907 BGIOSGA025823 BGIOSGA009302
BGIOSGA033518 BGIOSGA005161 BGIOSGA023376 BGIOSGA018712 BGIOSGA005885 BGIOSGA026158 BGIOSGA011050 BGIOSGA029577 BGIOSGA017222 BGIOSGA025251 BGIOSGA005357 BGIOSGA015634 BGIOSGA036324 BGIOSGA023568 BGIOSGA019196 BGIOSGA024807 BGIOSGA024341 BGIOSGA030955 BGIOSGA027565 BGIOSGA019693 BGIOSGA003435 BGIOSGA006824 BGIOSGA034496 BGIOSGA002380 BGIOSGA027574
BGIOSGA033906 BGIOSGA037191 BGIOSGA002229 BGIOSGA033032 BGIOSGA017614 BGIOSGA028817 BGIOSGA017242 BGIOSGA004484 BGIOSGA000980 BGIOSGA014057 BGIOSGA000197 BGIOSGA029608 BGIOSGA017560 BGIOSGA019065 BGIOSGA027765 BGIOSGA022578 BGIOSGA006598 BGIOSGA022509 BGIOSGA021934 BGIOSGA028845 BGIOSGA036878 BGIOSGA016074 BGIOSGA031873 BGIOSGA005343 BGIOSGA033671
BGIOSGA015666 BGIOSGA034068 BGIOSGA001417 BGIOSGA024001 BGIOSGA030736 BGIOSGA008268 BGIOSGA002430 BGIOSGA016488 BGIOSGA006558 BGIOSGA026927 BGIOSGA030872 BGIOSGA012343 BGIOSGA012700 BGIOSGA032512 BGIOSGA031699 BGIOSGA012163 BGIOSGA007143 BGIOSGA019699 BGIOSGA003203 BGIOSGA020034 BGIOSGA002251 BGIOSGA002402 BGIOSGA006055 BGIOSGA008550 BGIOSGA018441
BGIOSGA023998 BGIOSGA031166 BGIOSGA022755 BGIOSGA036925 BGIOSGA035041 BGIOSGA027132 BGIOSGA025315 BGIOSGA020192 BGIOSGA033655 BGIOSGA000990 BGIOSGA032034 BGIOSGA016038 BGIOSGA013518 BGIOSGA018051 BGIOSGA018303 BGIOSGA023906 BGIOSGA003670 BGIOSGA033400 BGIOSGA013328 BGIOSGA017567 BGIOSGA008372 BGIOSGA021365 BGIOSGA036424 BGIOSGA027083 BGIOSGA012288
BGIOSGA032284 BGIOSGA024146 BGIOSGA022596 BGIOSGA015183 BGIOSGA003077 BGIOSGA025321 BGIOSGA024339 BGIOSGA034279 BGIOSGA036301 BGIOSGA016995 BGIOSGA013181 BGIOSGA000550 BGIOSGA038968 BGIOSGA003832 BGIOSGA006848 BGIOSGA009094 BGIOSGA010251 BGIOSGA029215 BGIOSGA009201 BGIOSGA012413 BGIOSGA033043 BGIOSGA017171 BGIOSGA022263 BGIOSGA006710 BGIOSGA037414
BGIOSGA023280 BGIOSGA009614 BGIOSGA018754 BGIOSGA027614 BGIOSGA010248 BGIOSGA014671 BGIOSGA019805 BGIOSGA033741 BGIOSGA006766 BGIOSGA031001 BGIOSGA003627 BGIOSGA001171 BGIOSGA015467 BGIOSGA016385 BGIOSGA032825 BGIOSGA035073 BGIOSGA022503 BGIOSGA008843 BGIOSGA009763 BGIOSGA019456 BGIOSGA012868 BGIOSGA010374 BGIOSGA007294 BGIOSGA000021 BGIOSGA025815
BGIOSGA000233 BGIOSGA009297 BGIOSGA029325 BGIOSGA008841 BGIOSGA003026 BGIOSGA035124 BGIOSGA013046 BGIOSGA036810 BGIOSGA017273 BGIOSGA008790 BGIOSGA014944 BGIOSGA010512 BGIOSGA038274 BGIOSGA003378 BGIOSGA035308 BGIOSGA038431 BGIOSGA005489 BGIOSGA005119 BGIOSGA025546 BGIOSGA010817 BGIOSGA025102 BGIOSGA007148 BGIOSGA030515 BGIOSGA027967 BGIOSGA023252
BGIOSGA035868 BGIOSGA018726 BGIOSGA027875 BGIOSGA037331 BGIOSGA002530 BGIOSGA030624 BGIOSGA030190 BGIOSGA038033 BGIOSGA007001 BGIOSGA026508 BGIOSGA007808 BGIOSGA001172 BGIOSGA032987 BGIOSGA013565 BGIOSGA032499 BGIOSGA020090 BGIOSGA003537 BGIOSGA023471 BGIOSGA022968 BGIOSGA027701 BGIOSGA009924 BGIOSGA016761 BGIOSGA035484 BGIOSGA031975 BGIOSGA019222
BGIOSGA037014 BGIOSGA006996 BGIOSGA009525 BGIOSGA033926 BGIOSGA021604 BGIOSGA016054 BGIOSGA005973 BGIOSGA027675 BGIOSGA030605 BGIOSGA024074 BGIOSGA031943 BGIOSGA017401 BGIOSGA033018 BGIOSGA014199 BGIOSGA007612 BGIOSGA036745 BGIOSGA006833 BGIOSGA017842 BGIOSGA007712 BGIOSGA025626 BGIOSGA023444 BGIOSGA015595 BGIOSGA008066 BGIOSGA024050 BGIOSGA039554
BGIOSGA017582 BGIOSGA002661 BGIOSGA001397 BGIOSGA013970 BGIOSGA030424 BGIOSGA032240 BGIOSGA000848 BGIOSGA013787 BGIOSGA004356 BGIOSGA011587 BGIOSGA036327 BGIOSGA027108 BGIOSGA002000 BGIOSGA037597 BGIOSGA022341 BGIOSGA013564 BGIOSGA035157 BGIOSGA037494 BGIOSGA017454 BGIOSGA002960 BGIOSGA022842 BGIOSGA019732 BGIOSGA018351 BGIOSGA031994 BGIOSGA011230
BGIOSGA030593 BGIOSGA032461 BGIOSGA034394 BGIOSGA028129 BGIOSGA018416 BGIOSGA018316 BGIOSGA018732 BGIOSGA022155 BGIOSGA030783 BGIOSGA002663 BGIOSGA025540 BGIOSGA037068 BGIOSGA005907 BGIOSGA015297 BGIOSGA003124 BGIOSGA016959 BGIOSGA025342 BGIOSGA010149 BGIOSGA010036 BGIOSGA014050 BGIOSGA007016 BGIOSGA024484 BGIOSGA039887 BGIOSGA019605 BGIOSGA000762
BGIOSGA029340 BGIOSGA014357 BGIOSGA035691 BGIOSGA036981 BGIOSGA012499 BGIOSGA023835 BGIOSGA005962 BGIOSGA015775 BGIOSGA031242 BGIOSGA018778 BGIOSGA033353 BGIOSGA021415 BGIOSGA022163 BGIOSGA035627 BGIOSGA028305 BGIOSGA014315 BGIOSGA019622 BGIOSGA023121 BGIOSGA031926 BGIOSGA021398 BGIOSGA001137 BGIOSGA016263 BGIOSGA027658 BGIOSGA016257 BGIOSGA023837
BGIOSGA027096 BGIOSGA001842 BGIOSGA016380 BGIOSGA007010 BGIOSGA000824 BGIOSGA036758 BGIOSGA029436 BGIOSGA037033 BGIOSGA030036 BGIOSGA020206 BGIOSGA007986 BGIOSGA010989 BGIOSGA027856 BGIOSGA037754 BGIOSGA032028 BGIOSGA018792 BGIOSGA001609 BGIOSGA030586 BGIOSGA027750 BGIOSGA033883 BGIOSGA000717 BGIOSGA011151 BGIOSGA040666 BGIOSGA008069 BGIOSGA013498
BGIOSGA026029 BGIOSGA040172 BGIOSGA038509 BGIOSGA024355 BGIOSGA035790 BGIOSGA000296 BGIOSGA022124 BGIOSGA007035 BGIOSGA033200 BGIOSGA006687 BGIOSGA029757 BGIOSGA008982 BGIOSGA002200 BGIOSGA010501 BGIOSGA023886 BGIOSGA015229 BGIOSGA023869 BGIOSGA001323 BGIOSGA005223 BGIOSGA008050 BGIOSGA010922 BGIOSGA012805 BGIOSGA023431 BGIOSGA033561 BGIOSGA037950
BGIOSGA002101 BGIOSGA034378 BGIOSGA019228 BGIOSGA004763 BGIOSGA003761 BGIOSGA033012 BGIOSGA014743 BGIOSGA028739 BGIOSGA040474 BGIOSGA008365 BGIOSGA020757 BGIOSGA012422 BGIOSGA013396 BGIOSGA001231 BGIOSGA020772 BGIOSGA029617 BGIOSGA029004 BGIOSGA005705 BGIOSGA008214 BGIOSGA028689 BGIOSGA007488 BGIOSGA030652 BGIOSGA013215 BGIOSGA039613 BGIOSGA030844
BGIOSGA018204 BGIOSGA033917 BGIOSGA013484 BGIOSGA030745 BGIOSGA020050 BGIOSGA028965 BGIOSGA000917 BGIOSGA029461 BGIOSGA012746 BGIOSGA012080 BGIOSGA036387 BGIOSGA019216 BGIOSGA039562 BGIOSGA018708 BGIOSGA037329 BGIOSGA032138 BGIOSGA012246 BGIOSGA039308 BGIOSGA017663 BGIOSGA002877 BGIOSGA025996 BGIOSGA023237 BGIOSGA016294 BGIOSGA015008 BGIOSGA007160
BGIOSGA035351 BGIOSGA012309 BGIOSGA015458 BGIOSGA009781 BGIOSGA009889 BGIOSGA039692 BGIOSGA023097 BGIOSGA005574 BGIOSGA005079 BGIOSGA029500 BGIOSGA017984 BGIOSGA027589 BGIOSGA027795 BGIOSGA020335 BGIOSGA009798 BGIOSGA030966 BGIOSGA001009 BGIOSGA037421 BGIOSGA007248 BGIOSGA019412 BGIOSGA024986 BGIOSGA034216 BGIOSGA012663 BGIOSGA033423 BGIOSGA011690
